propranolol pharmacodynamics pathway
Mus musculus, Rat Genome Database Pathway Ontology annotations

The pathway of propanolol-target interaction and of the biochemical or physiological responses to drug. The drug is non-selective blocker of adrenergic receptor beta. Genetic variations can cause differences in the response of the organism to the drug.

Identifier: PW:0001854
Parent terms: is a propranolol drug pathway
Evidence codes: ISO sequence orthology

Genes annotated directly: ISO from SMPDB (60):
Abcc8, Abcc9, Adrb1, Agtr1a, Alg10, Atp1a1, Atp1a2, Atp1a3, Atp1a4, Atp1b1, Atp1b2, Atp1b3, Atp1b4, Atp2a2, Cacna1c, Cacna1g, Cacna1h, Cacna2d2, Cacnb1, Calm1, Chrm2, Dlg1, Fxyd2, Hcn4, Itpr1,
Kcna5, Kcnd3, Kcne1, Kcne2, Kcnh2, Kcnip2, Kcnj11, Kcnj2, Kcnj3, Kcnj4, Kcnj5, Kcnj8, Kcnk1, Kcnq1, Mylk, Plcb1, Pln, Prkaca, Prkar1a, Ryr2, Scn5a, Slc8a1, Snta1, Sntb1, Sntb2,
Tnnc1, Tnnc2, Tnni1, Tnni2, Tnni3, Tnnt1, Tnnt2, Tnnt3, Tpm1, Tpm2
